UMP biosynthesis via de novo pathway in Sphingopyxis lindanitolerans

Class: Pyrimidine metabolism. Proteins placed by automatic annotation (unreviewed entries).

Sub-pathway: (S)-dihydroorotate from bicarbonate
Step 1 of 3: carbamoyl-phosphate synthase (glutamine-hydrolyzing) (EC 6.3.5.5); glutaminase (EC 3.5.1.2). Genes: carA (CVO77_18295, A0A2S8B3E3)
  hydrogencarbonate + L-glutamine + 2 ATP + H2O = carbamoyl phosphate + L-glutamate + 2 ADP + phosphate + 2 H(+) [RHEA:18633]
  L-glutamine + H2O = L-glutamate + NH4(+) [RHEA:15889]
Step 1 of 3: carbamoyl-phosphate synthase (glutamine-hydrolyzing) (EC 6.3.5.5); carbamoyl-phosphate synthase (ammonia) (EC 6.3.4.16). Genes: carB (CVO77_18305, A0A2S8B3I8)
  hydrogencarbonate + L-glutamine + 2 ATP + H2O = carbamoyl phosphate + L-glutamate + 2 ADP + phosphate + 2 H(+) [RHEA:18633]
  hydrogencarbonate + NH4(+) + 2 ATP = carbamoyl phosphate + 2 ADP + phosphate + 2 H(+) [RHEA:18029]
Step 2 of 3: aspartate carbamoyltransferase (EC 2.1.3.2). Genes: pyrB (CVO77_16465, A0A2S8B2L5)
  carbamoyl phosphate + L-aspartate = N-carbamoyl-L-aspartate + phosphate + H(+) [RHEA:20013]
Step 3 of 3: dihydroorotase (EC 3.5.2.3). Genes: pyrC (CVO77_18040, A0A2S8B3P1)
  (S)-dihydroorotate + H2O = N-carbamoyl-L-aspartate + H(+) [RHEA:24296]

Sub-pathway: orotate from (S)-dihydroorotate (quinone route)
Step 1 of 1: dihydroorotate dehydrogenase (quinone) (EC 1.3.5.2). Genes: pyrD (CVO77_04655, A0A2S8B677)
  (S)-dihydroorotate + a quinone = orotate + a quinol [RHEA:30187]

Sub-pathway: UMP from orotate
Step 1 of 2: orotate phosphoribosyltransferase (EC 2.4.2.10). Genes: pyrE (CVO77_05370, A0A2S8B6L1)
  orotidine 5'-phosphate + diphosphate = orotate + 5-phospho-alpha-D-ribose 1-diphosphate [RHEA:10380]
Step 2 of 2: orotidine-5'-phosphate decarboxylase (EC 4.1.1.23). Genes: pyrF (CVO77_19085, A0A2S8B3Z1)
  orotidine 5'-phosphate + H(+) = UMP + CO2 [RHEA:11596]
